Organism: Mus musculus (translated from human by orthology)
Evidence: text mining, prediction, high-throughput screens or automatic expansion of pathway diagrams; not curated as such by hand

Text-mined or predicted regulation:
Egf (Pro-epidermal growth factor) acts on [this gene product] [BEL-Large-Corpus; PMID 17081983]
Kat7 (Histone acetyltransferase KAT7) induces transcription of [this gene product] [ExTRI; PMID 23502002]
Tp53 (Cellular tumor antigen p53) induces transcription of [this gene product] [ExTRI; PMID 21617703]
Transcription factors without a cited paper, each regulates transcription of [this gene product]: Cebpz, Irf3, Srebf1, Thap11 [ReMap, DoRothEA confidence D]; Ctcf [ARACNe-GTEx, ENCODE-proximal, PAZAR, DoRothEA confidence D]; E2f4 [PAZAR, DoRothEA confidence D]; Nr3c1 [ENCODE-proximal]
Phosphorylation at Ser439 by Egf [BEL-Large-Corpus; PMID 17081983]

Target: Paf1
Identifier: Q8K2T8
Protein name: RNA polymerase II-associated factor 1 homolog